Organism: Williopsis jadinii. Proteins placed by automatic annotation (unreviewed entries).

Sub-pathway: L-cysteine from L-homocysteine and L-serine
Step 1 of 2: cystathionine beta-synthase (EC 4.2.1.22). Genes: CuSTR4 (G1UFQ3), CYBJADRAFT_166201 (A0A0H5C4C7)
  L-homocysteine + L-serine = L,L-cystathionine + H2O [RHEA:10112]

Pathway: L-cysteine biosynthesis (amino-acid biosynthesis) in Williopsis jadinii.
